Photosynthesis > photophosphorylation > chlororespiration > NADH dehydrogenase-like (NDH) complex > subcomplex A > component NdhM
Trochodendron aralioides, MapMan bin assignment (PLAZA 5.0)

Identifier: 1.1.8.1.2.6
Parent bin: Photosynthesis > photophosphorylation > chlororespiration > NADH dehydrogenase-like (NDH) complex > subcomplex A

Genes assigned to this bin (2):
- TAR623G1519
- TAR628G0029
